L-tyrosine biosynthesis in Solibacillus silvestris StLB046

Class: Amino-acid biosynthesis. Proteins placed by automatic annotation (unreviewed entries).

Sub-pathway: (4-hydroxyphenyl)pyruvate from prephenate (NAD(+) route)
Step 1 of 1: prephenate dehydrogenase (EC 1.3.1.12). Genes: SSIL_2710 (F2F6T5)
  prephenate + NAD(+) = 3-(4-hydroxyphenyl)pyruvate + CO2 + NADH [RHEA:13869]
